# Homologous recombination - Pedobacter aquae
KEGG pathway pej03440
Organism: Pedobacter aquae (Prokaryotes > Bacteria > Bacteroidota > Pedobacter)
Derived from the reference map by orthology, which does not show that the pathway is active here.
Class: Genetic Information Processing > Replication and repair

Genes:
recJ (FYC62_10055): single-stranded-DNA-specific exonuclease RecJ [K07462; EC 3.1.-.-]
FYC62_13170: single-stranded DNA-binding protein [K03111]
FYC62_16840: single-stranded DNA-binding protein [K03111]
recF (FYC62_10200): DNA replication and repair protein RecF [K03629]
recO (FYC62_10950): DNA repair protein RecO [K03584]
recR (FYC62_06170): recombination protein RecR [K06187]
recA (FYC62_10605): recombinase RecA [K03553]
polA (FYC62_12345): DNA polymerase I [K02335; EC 2.7.7.7]
ruvA (FYC62_11410): Holliday junction branch migration protein RuvA [K03550]
ruvB (FYC62_07635): Holliday junction branch migration DNA helicase RuvB [K03551; EC 5.6.2.4]
ruvC (FYC62_14840): crossover junction endodeoxyribonuclease RuvC [K01159; EC 3.1.21.10]
recG (FYC62_14420): ATP-dependent DNA helicase RecG [K03655; EC 5.6.2.4]
FYC62_00695: transcriptional regulator [K03655; EC 5.6.2.4]
FYC62_11565: hypothetical protein [K03655; EC 5.6.2.4]
dnaE (FYC62_01635): DNA polymerase III subunit alpha [K02337; EC 2.7.7.7]
dnaN (FYC62_01295): DNA polymerase III subunit beta [K02338; EC 2.7.7.7]
FYC62_09590: DNA polymerase III subunit gamma/tau [K02343; EC 2.7.7.7]
holA (FYC62_02310): DNA polymerase III subunit delta [K02340; EC 2.7.7.7]
FYC62_13935: hypothetical protein [K02341; EC 2.7.7.7]
FYC62_03410: 3'-5' exonuclease [K02342; EC 2.7.7.7]
priA (FYC62_08525): primosomal protein N' [K04066; EC 5.6.2.4]
